# RNA processing > organelle machinery > pre-mRNA splicing > mitochondrial RNA splicing > splicing factor (MTL1)

Organism: Hordeum vulgare
Source: MapMan bin assignment (PLAZA 5.0)

Genes assigned to this bin (1):
- Horvu_MOREX_2H01G199900

Identifier: 16.11.4.2.5
Parent bin: RNA processing > organelle machinery > pre-mRNA splicing > mitochondrial RNA splicing
